L-tryptophan biosynthesis in Rathayibacter oskolensis

Class: Amino-acid biosynthesis. Proteins placed by automatic annotation (unreviewed entries).

Sub-pathway: L-tryptophan from chorismate
Step 2 of 5: anthranilate phosphoribosyltransferase (EC 2.4.2.18). Genes: trpD (SAMN06295885_1698, A0A1X7NP61)
  N-(5-phospho-beta-D-ribosyl)anthranilate + diphosphate = 5-phospho-alpha-D-ribose 1-diphosphate + anthranilate [RHEA:11768]
Step 4 of 5: indole-3-glycerol-phosphate synthase (EC 4.1.1.48). Genes: SAMN06295885_1607 (A0A1X7NMH5)
  1-(2-carboxyphenylamino)-1-deoxy-D-ribulose 5-phosphate + H(+) = (1S,2R)-1-C-(indol-3-yl)glycerol 3-phosphate + CO2 + H2O [RHEA:23476]
Step 5 of 5: tryptophan synthase (EC 4.2.1.20). Genes: trpA (SAMN06295885_1605, A0A1X7NNM4), trpB (SAMN06295885_1606, A0A1X7NPI5)
  (1S,2R)-1-C-(indol-3-yl)glycerol 3-phosphate + L-serine = D-glyceraldehyde 3-phosphate + L-tryptophan + H2O [RHEA:10532]
